MapMan bin: Cell cycle organisation > cytokinesis > phragmoplast disassembly > Katanin ATP-dependent microtubule severing complex > catalytic component
Species: Schrenkiella parvula
Database: MapMan bin assignment (PLAZA 5.0)
Identifier: 13.4.4.2.1
Parent bin: Cell cycle organisation > cytokinesis > phragmoplast disassembly > Katanin ATP-dependent microtubule severing complex

Genes assigned to this bin (1):
- Sp5g35460
